DTDP-L-rhamnose biosynthesis in Mucilaginibacter celer

Class: Carbohydrate biosynthesis. Proteins placed by automatic annotation (unreviewed entries).

Member: dTDP-4-dehydrorhamnose 3,5-epimerase (EC 5.1.3.13). Genes: rfbC (HYN43_018105, A0A494VQH6)
  dTDP-4-dehydro-6-deoxy-alpha-D-glucose = dTDP-4-dehydro-beta-L-rhamnose [RHEA:16969]
Member: dTDP-4-dehydrorhamnose reductase (EC 1.1.1.133). Genes: rfbD (HYN43_018100, A0A494W024)
  dTDP-beta-L-rhamnose + NADP(+) = dTDP-4-dehydro-beta-L-rhamnose + NADPH + H(+) [RHEA:21796]
